One subsystem of Gut microbiome atlas model msp_1661, a genome-scale metabolic model of unclassified Acholeplasmatales (metagenomic species pangenome msp_1661): 13 reactions.
The model file names no subsystems; reactions are grouped by the subsystem or pathway that their identifiers have in BiGG, VMH, KEGG or MetaCyc, so a group may be only a fragment of its pathway.

- L-Serine + indol → H2O + L-Tryptophan in the cytosol. L-Serine hydro-lyase (adding indoleglycerol-phosphate) (EC 4.2.1.20), no gene assigned.
- H+ + Pretyrosine → H2O + CO2 + L-Phenylalanine in the cytosol. L-Arogenate hydro-lyase (decarboxylating) (EC 4.2.1.51, 4.2.1.91), no gene assigned.
- Oxaloacetate + Pretyrosine ⇌ L-Aspartate + Prephenate in the cytosol. L-Aspartate:2-oxoglutarate aminotransferase (EC 2.6.1.57, 2.6.1.78), no gene assigned.
- H+ + Prephenate → H2O + CO2 + Phenylpyruvate in the cytosol. Prephenate hydro-lyase (decarboxylating) (EC 4.2.1.51, 4.2.1.91), no gene assigned.
- NAD + Prephenate → NADH + CO2 + p-hydroxyphenylpyruvate in the cytosol. Prephenate:NAD+ oxidoreductase(decarboxylating) (EC 1.3.1.12, 1.3.1.43, 1.3.1.52), no gene assigned.
- H2O + Phosphoenolpyruvate + D-Erythrose4-phosphate → Phosphate + H+ + DAHP in the cytosol. Phosphoenolpyruvate:D-erythrose-4-phosphate (EC 2.5.1.54, 4.1.2.15), no gene assigned.
- DAHP → Phosphate + H+ + 5-Dehydroquinate in the cytosol. 2-Dehydro-3-deoxy-D-arabino-heptonate 7-phosphate phosphate-lyase (EC 4.2.3.4, 4.6.1.3), no gene assigned.
- 5-Dehydroquinate → H2O + 3-Dehydroshikimate in the cytosol. 3-Dehydroquinate hydro-lyase (EC 4.2.1.10), no gene assigned.
- Glyceraldehyde3-phosphate + indol → Indoleglycerol phosphate in the cytosol. (1S,2R)-1-C-(indol-3-yl)glycerol 3-phosphate (EC 4.1.2.8, 4.2.1.20), no gene assigned.
- ATP + Shikimate → ADP + 3-phosphoshikimate in the cytosol. ATP:shikimate 3-phosphotransferase (EC 2.7.1.71), no gene assigned.
- Phosphoenolpyruvate + 3-phosphoshikimate ⇌ Phosphate + H+ + 5-O--1-Carboxyvinyl-3-phosphoshikimate in the cytosol. Phosphoenolpyruvate:3-phosphoshikimate (EC 2.5.1.19), no gene assigned.
- 5-O--1-Carboxyvinyl-3-phosphoshikimate → Phosphate + H+ + Chorismate in the cytosol. 5-O-(1-Carboxyvinyl)-3-phosphoshikimate phosphate-lyase (EC 4.2.3.5), no gene assigned.
- Chorismate → Prephenate in the cytosol. Chorismate pyruvatemutase (EC 5.4.99.5), no gene assigned.

Subsystem: Phenylalanine, tyrosine and tryptophan biosynthesis